L-cysteine biosynthesis in Paenibacillus spiritus

Class: Amino-acid biosynthesis. Proteins placed by automatic annotation (unreviewed entries).

Sub-pathway: L-cysteine from L-serine
Step 1 of 2: serine O-acetyltransferase (EC 2.3.1.30). Genes: cysE (F4V43_19100, A0A5J5FTB5)
  L-serine + acetyl-CoA = O-acetyl-L-serine + CoA [RHEA:24560]
Step 2 of 2: cysteine synthase (EC 2.5.1.47). Genes: cysK (F4V43_12940, A0A5J5G7V0), cysK (F4V43_11095, A0A5J5GA26), cysK (F4V43_09830, A0A5J5GAA5)
  O-acetyl-L-serine + hydrogen sulfide = L-cysteine + acetate [RHEA:14829]
